Organism: Agrobacterium oryzihabitans. Proteins placed by automatic annotation (unreviewed entries).

Sub-pathway: succinate from succinyl-CoA (ligase route)
Step 1 of 1: succinate--CoA ligase (ADP-forming) (EC 6.2.1.5); succinate--CoA ligase (GDP-forming) (EC 6.2.1.4). Genes: sucD (G3A56_12590, A0A7L5BIM4)
  succinate + ATP + CoA = succinyl-CoA + ADP + phosphate [RHEA:17661]
  GTP + succinate + CoA = succinyl-CoA + GDP + phosphate [RHEA:22120]
Step 1 of 1: succinate--CoA ligase (ADP-forming) (EC 6.2.1.5); succinate--CoA ligase (GDP-forming) (EC 6.2.1.4); malate--CoA ligase (EC 6.2.1.9). Genes: sucC (G3A56_12585, A0A7L5BIM6)
  succinate + ATP + CoA = succinyl-CoA + ADP + phosphate [RHEA:17661]
  GTP + succinate + CoA = succinyl-CoA + GDP + phosphate [RHEA:22120]
  (S)-malate + ATP + CoA = (S)-malyl-CoA + ADP + phosphate [RHEA:26193]

Sub-pathway: fumarate from succinate (eukaryal route)
Step 1 of 1: succinate dehydrogenase (EC 1.3.5.1). Genes: G3A56_12560 (A0A7L5BIT2), G3A56_12565 (A0A7L5BIW1)
  a quinone + succinate = fumarate + a quinol [RHEA:40523]

Sub-pathway: (S)-malate from fumarate
Step 1 of 1: fumarate hydratase (EC 4.2.1.2). Genes: fumC (G3A56_03055, A0A7L5BDY4)
  (S)-malate = fumarate + H2O [RHEA:12460]

Sub-pathway: oxaloacetate from (S)-malate (quinone route)
Step 1 of 1: malate dehydrogenase (quinone) (EC 1.1.5.4). Genes: mqo (G3A56_06770, A0A7L5BFR5)
  (S)-malate + a quinone = a quinol + oxaloacetate [RHEA:46012]

Sub-pathway: isocitrate from oxaloacetate
Step 1 of 2: citrate synthase (unknown stereospecificity) (EC 2.3.3.16); citrate (Si)-synthase (EC 2.3.3.1). Genes: gltA (G3A56_03980, A0A7L5BED1)
  oxaloacetate + acetyl-CoA + H2O = citrate + CoA + H(+) [RHEA:16845]
Step 2 of 2: aconitate hydratase (EC 4.2.1.3); 2-methylisocitrate dehydratase (EC 4.2.1.99). Genes: acnA (G3A56_12345, A0A7L5BIK3)
  citrate = D-threo-isocitrate [RHEA:10336]
  (2S,3R)-3-hydroxybutane-1,2,3-tricarboxylate = 2-methyl-cis-aconitate + H2O [RHEA:17941]

Not placed at a step:
Other members. Genes: sdhD (G3A56_12555, A0A7L5BIM8)

Pathway: tricarboxylic acid cycle (carbohydrate metabolism) in Agrobacterium oryzihabitans.
